Lipoprotein biosynthesis (diacylglyceryl transfer) in Acinetobacter brisouii CIP 110357

Class: Protein modification. Proteins placed by automatic annotation (unreviewed entries).

Member: phosphatidylglycerol--prolipoprotein diacylglyceryl transferase (EC 2.5.1.145). Genes: lgt (P255_00477, V2UUQ5)
  L-cysteinyl-[prolipoprotein] + a 1,2-diacyl-sn-glycero-3-phospho-(1'-sn-glycerol) = an S-1,2-diacyl-sn-glyceryl-L-cysteinyl-[prolipoprotein] + sn-glycerol 1-phosphate + H(+) [RHEA:56712]
